Organism: Mus musculus (translated from human by orthology)
Evidence: text mining, prediction, high-throughput screens or automatic expansion of pathway diagrams; not curated as such by hand

Text-mined or predicted regulation:
1. Transcription factors without a cited paper, each regulates transcription of [this gene product]: Prdm14 [PAZAR, DoRothEA confidence D]

Target: Il36rn
Identifier: Q9QYY1
Protein name: Interleukin-36 receptor antagonist protein